Protein glycosylation in Mycobacterium rhizamassiliense

Class: Protein modification. Proteins placed by automatic annotation (unreviewed entries).

Other members. Genes: MRAB57_3087 (A0A2U3NUW6)
